Predicted complex LEO1-THOC1-THOC5-WBP11
Organism: Homo sapiens
Complex Portal accession: CPX-26170

Components:
1. THOC5 (THO complex subunit 5, UniProt Q13769)
2. LEO1 (RNA polymerase-associated protein LEO1, UniProt Q8WVC0)
3. THOC1 (THO complex subunit 1, UniProt Q96FV9)
4. WBP11 (WW domain-binding protein 11, UniProt Q9Y2W2)

Evidence: machine learning method evidence used in automatic assertion (ECO:0008004)